Organism: Paraplanobispora takensis. Proteins placed by automatic annotation (unreviewed entries).

Member. Genes: Pta02_65690 (A0A8J3T517)
  1,2-di-(9Z-octadecenoyl)-sn-glycero-3-cytidine-5'-diphosphate + 1D-myo-inositol 3-phosphate = 1,2-di-(9Z-octadecenoyl)-sn-glycero-3-phospho-(1D-myo-inositol-3-phosphate) + CMP + H(+) [RHEA:61216]
  a CDP-1,2-diacyl-sn-glycerol + 1D-myo-inositol 3-phosphate = a 1,2-diacyl-sn-glycero-3-phospho-(1D-myo-inositol-3-phosphate) + CMP + H(+) [RHEA:60504]

Pathway: phosphatidylinositol phosphate biosynthesis (phospholipid metabolism) in Paraplanobispora takensis.
